# Carbon fixation in photosynthetic organisms - Aquipseudomonas alcaligenes
KEGG pathway palc00710
Organism: Aquipseudomonas alcaligenes (Prokaryotes > Bacteria > other Gammaproteobacteria > Aquipseudomonas)
The steps and any description are KEGG's general ones. This genome's genes are matched to them by orthology.
Only part of this genome's gene assignments is listed here.
Class: Metabolism > Energy metabolism

Reductive pentose phosphate cycle (Calvin cycle) (module M00165, partly present):
1. CO2 + D-Ribulose 1,5-bisphosphate => 3-Phospho-D-glycerate. Reaction R00024.
2. 3-Phospho-D-glycerate => 3-Phospho-D-glyceroyl phosphate. ATP + 3-Phospho-D-glycerate <=> ADP + 3-Phospho-D-glyceroyl phosphate (R01512, EC 2.7.2.3). Catalysed by phosphoglycerate kinase: A0T30_03690.
3. 3-Phospho-D-glyceroyl phosphate => D-Glyceraldehyde 3-phosphate. D-Glyceraldehyde 3-phosphate + Orthophosphate + NAD+ <=> 3-Phospho-D-glyceroyl phosphate + NADH + H+ (R01061, EC 1.2.1.12). Catalysed by glyceraldehyde 3-phosphate dehydrogenase (phosphorylating): gapA (A0T30_09210), A0T30_14445.
4. D-Glyceraldehyde 3-phosphate <=> Glycerone phosphate (R01015, EC 5.3.1.1). Catalysed by triosephosphate isomerase (TIM): A0T30_18135.
5. D-Glyceraldehyde 3-phosphate + Glycerone phosphate => D-Fructose 1,6-bisphosphate. D-Fructose 1,6-bisphosphate <=> Glycerone phosphate + D-Glyceraldehyde 3-phosphate (R01068, EC 4.1.2.13). Catalysed by fructose-bisphosphate aldolase, class II: A0T30_03700.
6. D-Fructose 1,6-bisphosphate => D-Fructose 6-phosphate. D-Fructose 1,6-bisphosphate + H2O <=> D-Fructose 6-phosphate + Orthophosphate (R00762, EC 3.1.3.11). Catalysed by fructose-1,6-bisphosphatase I: A0T30_04125.
7. D-Fructose 6-phosphate + D-Glyceraldehyde 3-phosphate <=> D-Erythrose 4-phosphate + D-Xylulose 5-phosphate (R01067, EC 2.2.1.1). Catalysed by transketolase: A0T30_03680.
8. D-Erythrose 4-phosphate + Glycerone phosphate => Sedoheptulose 1,7-bisphosphate. Sedoheptulose 1,7-bisphosphate <=> Glycerone phosphate + D-Erythrose 4-phosphate (R01829, EC 4.1.2.13). Catalysed by fructose-bisphosphate aldolase, class II: A0T30_03700.
9. From the product of step 7: D-Erythrose 4-phosphate + D-Fructose 6-phosphate => Sedoheptulose 7-phosphate + D-Glyceraldehyde 3-phosphate. Sedoheptulose 7-phosphate + D-Glyceraldehyde 3-phosphate <=> D-Erythrose 4-phosphate + D-Fructose 6-phosphate (R08575, EC 2.2.1.2). Catalysed by transaldolase: A0T30_13690.
10. From the product of step 8: Sedoheptulose 1,7-bisphosphate => Sedoheptulose 7-phosphate. Reaction R01845.
11. Sedoheptulose 7-phosphate + D-Glyceraldehyde 3-phosphate <=> D-Ribose 5-phosphate + D-Xylulose 5-phosphate (R01641, EC 2.2.1.1). Catalysed by transketolase: A0T30_03680.
12. D-Ribose 5-phosphate <=> D-Ribulose 5-phosphate (R01056, EC 5.3.1.6). Catalysed by ribose 5-phosphate isomerase A: A0T30_03120.
13. From the product of step 11: D-Xylulose 5-phosphate => D-Ribulose 5-phosphate. D-Ribulose 5-phosphate <=> D-Xylulose 5-phosphate (R01529, EC 5.1.3.1). Catalysed by ribulose-phosphate 3-epimerase: A0T30_20020.
14. D-Ribulose 5-phosphate => D-Ribulose 1,5-bisphosphate. Reaction R01523.

C4-dicarboxylic acid cycle, phosphoenolpyruvate carboxykinase type (module M00170, partly present):
1. Phosphoenolpyruvate => Oxaloacetate. Orthophosphate + Oxaloacetate <=> H2O + Phosphoenolpyruvate + CO2 (R00345, EC 4.1.1.31). Catalysed by phosphoenolpyruvate carboxylase: A0T30_07135.
2. Oxaloacetate <=> L-Aspartate. Reaction R00355.
3. L-Aspartate <=> Oxaloacetate. Reaction R00355.
4. Oxaloacetate => Phosphoenolpyruvate. ATP + Oxaloacetate <=> ADP + Phosphoenolpyruvate + CO2 (R00341, EC 4.1.1.49). Catalysed by phosphoenolpyruvate carboxykinase (ATP): A0T30_03420.

Further reactions:
- (S)-Malate <=> Pyruvate + CO2. (S)-Malate + NADP+ <=> Pyruvate + CO2 + NADPH + H+ (R00216, EC 1.1.1.40). Catalysed by malate dehydrogenase (oxaloacetate-decarboxylating)(NADP+): A0T30_04355.
